External stimuli response > light > UV-A/blue light > phototropin-mediated photoperception > phototropin photoreceptor
Triticum aestivum, MapMan bin assignment (PLAZA 5.0)

Identifier: 26.1.2.2.1
Parent bin: External stimuli response > light > UV-A/blue light > phototropin-mediated photoperception

Genes assigned to this bin (6):
LOC123045205, LOC123053040, LOC123103254, LOC123111444, LOC123120571, LOC123188951
